Organism: Microbacterium halimionae. Proteins placed by automatic annotation (unreviewed entries).

Member: ribonucleoside-diphosphate reductase (EC 1.17.4.1). Genes: FHX48_000795 (A0A7W3PL41), FHX48_000794 (A0A7W3PLA8)
  a 2'-deoxyribonucleoside 5'-diphosphate + [thioredoxin]-disulfide + H2O = a ribonucleoside 5'-diphosphate + [thioredoxin]-dithiol [RHEA:23252]

Pathway: DNA replication (genetic information processing) in Microbacterium halimionae.
